L-threonine biosynthesis in Oceanibaculum pacificum

Class: Amino-acid biosynthesis. Proteins placed by automatic annotation (unreviewed entries).

Sub-pathway: L-threonine from L-aspartate
Step 1 of 5: aspartate kinase (EC 2.7.2.4). Genes: AUP43_15725 (A0A154WGJ9)
  L-aspartate + ATP = 4-phospho-L-aspartate + ADP [RHEA:23776]
Step 2 of 5: aspartate-semialdehyde dehydrogenase (EC 1.2.1.11). Genes: asd (AUP43_12715, A0A154VQK9)
  L-aspartate 4-semialdehyde + phosphate + NADP(+) = 4-phospho-L-aspartate + NADPH + H(+) [RHEA:24284]
Step 5 of 5: threonine synthase (EC 4.2.3.1). Genes: AUP43_17240 (A0A154WFB4)
  O-phospho-L-homoserine + H2O = L-threonine + phosphate [RHEA:10840]

Not placed at a step:
Other members. Genes: AUP43_02575 (A0A154VX26), AUP43_06565 (A0A154W839)
